KBase model GCF_000015205.1: Phenylalanine, tyrosine and tryptophan biosynthesis
Organism: Pyrobaculum islandicum DSM 4184
19 reactions and 18 genes.
The model file names no subsystems; reactions are grouped by the subsystem or pathway that their identifiers have in BiGG, VMH, KEGG or MetaCyc, so a group may be only a fragment of its pathway.

1. ATP:shikimate 3-phosphotransferase (rxn01739_c0), EC 2.7.1.71
   ATP + Shikimate <=> ADP + H+ + 3-phosphoshikimate  (cytosol)
   Genes: PISL_RS09200
   KEGG R02412

2. Phosphoenolpyruvate:3-phosphoshikimate 5-O-(1-carboxyvinyl)-transferase (rxn02476_c0), EC 2.5.1.19
   Phosphoenolpyruvate + 3-phosphoshikimate <=> Phosphate + 5-O--1-Carboxyvinyl-3-phosphoshikimate  (cytosol)
   Genes: PISL_RS09115
   KEGG R03460

3. 5-O-(1-Carboxyvinyl)-3-phosphoshikimate phosphate-lyase (chorismate-forming) (rxn01255_c0), EC 4.2.3.5
   5-O--1-Carboxyvinyl-3-phosphoshikimate => Phosphate + Chorismate  (cytosol)
   Genes: aroC
   KEGG R01714

4. Chorismate pyruvate-lyase (amino-accepting) (rxn00727_c0), EC 4.1.3.27
   L-Glutamine + Chorismate => Pyruvate + L-Glutamate + H+ + Anthranilate  (cytosol)
   Genes: PISL_RS01395 and PISL_RS09860 and PISL_RS09855
   KEGG R00986

5. N-(5-Phospho-D-ribosyl)anthranilate:pyrophosphate phosphoribosyl-transferase (rxn00791_c0), EC 2.4.2.18
   Anthranilate + PRPP => PPi + H+ + N-5-phosphoribosyl-anthranilate  (cytosol)
   Genes: trpD
   KEGG R01073

6. N-(5-Phospho-beta-D-ribosyl)anthranilate ketol-isomerase (rxn02508_c0), EC 5.3.1.24
   N-5-phosphoribosyl-anthranilate <=> 1-(2-carboxyphenylamino)-1-deoxyribulose 5-phosphate  (cytosol)
   Genes: PISL_RS09885
   KEGG R03509

7. 1-(2-Carboxyphenylamino)-1-deoxy-D-ribulose-5-phosphate carboxy-lyase(cyclizing) (rxn02507_c0), EC 4.1.1.48
   H+ + 1-(2-carboxyphenylamino)-1-deoxyribulose 5-phosphate => H2O + CO2 + Indoleglycerol phosphate  (cytosol)
   Genes: PISL_RS00650
   KEGG R03508

8. (1S,2R)-1-C-(indol-3-yl)glycerol 3-phosphate D-glyceraldehyde-3-phosphate-lyase (rxn01682_c0), EC 4.1.2.8, 4.2.1.20
   Indoleglycerol phosphate <=> Glyceraldehyde3-phosphate + indol  (cytosol)
   Genes: PISL_RS09870 and trpA
   KEGG R02340

9. L-serine hydro-lyase (adding indole; L-tryptophan-forming) (rxn00474_c0), EC 4.2.1.122, 4.2.1.20
   L-Serine + indol => H2O + L-Tryptophan  (cytosol)
   Genes: PISL_RS09870 and trpA
   KEGG R00674

10. chorismate pyruvate-lyase (amino-accepting; anthranilate-forming) (rxn00726_c0), EC 4.1.3.27
   NH3 + Chorismate => H2O + Pyruvate + H+ + Anthranilate  (cytosol)
   Genes: PISL_RS01395 and PISL_RS09860 and PISL_RS09855
   KEGG R00985

11. Chorismate pyruvatemutase (rxn01256_c0), EC 5.4.99.5
   Chorismate => Prephenate  (cytosol)
   KEGG R01715

12. Prephenate:NAD+ oxidoreductase(decarboxylating) (rxn01268_c0), EC 1.3.1.12
   NAD + Prephenate => NADH + CO2 + p-hydroxyphenylpyruvate  (cytosol)
   Genes: PISL_RS09170
   KEGG R01728

13. Prephenate:NADP+ oxidoreductase(decarboxylating) (rxn01269_c0), EC 1.3.1.13
   NADP + Prephenate => NADPH + CO2 + p-hydroxyphenylpyruvate  (cytosol)
   Genes: PISL_RS09170
   KEGG R01730

14. prephenate hydro-lyase (decarboxylating; phenylpyruvate-forming) (rxn01000_c0), EC 4.2.1.51, 4.2.1.91
   H+ + Prephenate => H2O + CO2 + Phenylpyruvate  (cytosol)
   Genes: PISL_RS05910
   KEGG R01373

15. L-arogenate:2-oxoglutarate aminotransferase (rxn01270_c0), EC 2.6.1.57, 2.6.1.78
   Oxaloacetate + Pretyrosine <=> L-Aspartate + Prephenate  (cytosol)
   Genes: PISL_RS09195
   KEGG R01731

16. Shikimate:NADP+ 3-oxidoreductase (rxn01740_c0), EC 1.1.1.25, 1.1.1.282
   NADP + Shikimate <=> NADPH + H+ + 3-Dehydroshikimate  (cytosol)
   Genes: aroE
   KEGG R02413

17. Phosphoenolpyruvate:D-erythrose-4-phosphate C-(1-carboxyvinyl)transferase (phosphate hydrolysing, 2-carboxy-2-oxoethyl-forming) (rxn01332_c0), EC 2.5.1.54, 4.1.2.15
   H2O + Phosphoenolpyruvate + D-Erythrose4-phosphate => Phosphate + DAHP  (cytosol)
   Genes: aroF
   KEGG R01826

18. 2-Dehydro-3-deoxy-D-arabino-heptonate 7-phosphate phosphate-lyase (cyclyzing) (rxn02212_c0), EC 4.2.3.4
   DAHP => Phosphate + 5-Dehydroquinate  (cytosol)
   Genes: PISL_RS09120
   KEGG R03083

19. 3-Dehydroquinate hydro-lyase (rxn02213_c0), EC 4.2.1.10
   5-Dehydroquinate => H2O + 3-Dehydroshikimate  (cytosol)
   Genes: aroD
   KEGG R03084